Organism: Babjeviella inositovora NRRL Y-12698. Proteins placed by automatic annotation (unreviewed entries).

Sub-pathway: lanosterol from farnesyl diphosphate
Step 2 of 3: squalene monooxygenase (EC 1.14.14.17). Genes: BABINDRAFT_14890 (A0A1E3QMS7)
  squalene + reduced [NADPH--hemoprotein reductase] + O2 = (S)-2,3-epoxysqualene + oxidized [NADPH--hemoprotein reductase] + H2O + H(+) [RHEA:25282]

Pathway: lanosterol biosynthesis (terpene metabolism) in Babjeviella inositovora NRRL Y-12698.
